Hexose metabolism in Onchocerca volvulus

Class: Carbohydrate metabolism. Proteins placed by automatic annotation (unreviewed entries).

Member: hexokinase (EC 2.7.1.1); glucokinase (EC 2.7.1.2). Genes: WBGene00237115 (A0A2K6VW52)
  D-glucose + ATP = D-glucose 6-phosphate + ADP + H(+) [RHEA:17825]
  a D-hexose + ATP = a D-hexose 6-phosphate + ADP + H(+) [RHEA:22740]
  D-fructose + ATP = D-fructose 6-phosphate + ADP + H(+) [RHEA:16125]
  D-mannose + ATP = D-mannose 6-phosphate + ADP + H(+) [RHEA:11028]
